Glycolate biosynthesis in Hyphomonas hirschiana VP5

Class: Organic acid metabolism. Proteins placed by automatic annotation (unreviewed entries).

Sub-pathway: glycolate from 2-phosphoglycolate
Step 1 of 1: phosphoglycolate phosphatase (EC 3.1.3.18). Genes: HHI_01710 (A0A059G090)
  2-phosphoglycolate + H2O = glycolate + phosphate [RHEA:14369]
